NAD Metabolism in Massiliomicrobiota timonensis An13
Subsystem of EMBL GEMs Massiliomicrobiota timonensis An13, a genome-scale metabolic model of Massiliomicrobiota timonensis An13. It holds 4 reactions and 2 genes.
The model file names no subsystems; reactions are grouped by the subsystem or pathway that their identifiers have in BiGG, VMH, KEGG or MetaCyc, so a group may be only a fragment of its pathway.

1. Nicotinate-mononucleotide adenylyltransferase (NADS2), EC 6.3.5.1
   ATP + Deamino-NAD+ + L-Glutamine + H2O → AMP + L-Glutamate + H+ + Nicotinamide adenine dinucleotide + Diphosphate  (cytosol)
   Genes: WP_087359545.1

2. Purine nucleoside phosphorylase (PNP), EC 2.4.2.1
   Phosphate + N Ribosylnicotinamide C11H15N2O5 ⇌ H+ + Nicotinamide + Alpha-D-Ribose 1-phosphate  (cytosol)
   Genes: WP_087360247.1

3. Nucleotide phosphatase (NP1), EC 2.4.2.1
   H+ + Nicotinate + Alpha-D-Ribose 1-phosphate → Phosphate + Nicotinate D-ribonucleoside  (cytosol)
   Genes: WP_087360247.1

4. Nicotinate D-ribonucleotide synthase (ATP) (NICRNS), EC 2.7.1.173
   ATP + Nicotinate D-ribonucleoside → ADP + H+ + Nicotinate D-ribonucleotide  (cytosol)

Genes: WP_087359545.1, WP_087360247.1